Protein translocation > peroxisome
Solanum lycopersicum, MapMan bin assignment (PLAZA 5.0)

Identifier: 23.4
Parent bin: Protein translocation
Child terms with annotated genes: Protein translocation > peroxisome > importomer translocation system (15); Protein translocation > peroxisome > PEX19 insertion system (6)

Protein translocation > peroxisome > importomer translocation system (15):
LOC101252586 LOC101257740 Solyc08g061880.2 LOC101253196 LOC101251298 LOC101246234 LOC101250222 Solyc04g057960.4 LOC101254098 LOC543864 LOC101251822 LOC101245922 Solyc04g080930.4 LOC101257874 LOC101249659

Protein translocation > peroxisome > PEX19 insertion system (6):
LOC101266867, LOC101248207, LOC101251367, Solyc12g040500.2, Solyc12g040480.2, LOC101252997
